EMBL GEMs Jannaschia donghaensis CECT 7802: Aromatic Compounds Degradation, B Ketoadipate pathway
Organism: Jannaschia donghaensis CECT 7802
6 reactions and 7 genes.
The model file names no subsystems; reactions are grouped by the subsystem or pathway that their identifiers have in BiGG, VMH, KEGG or MetaCyc, so a group may be only a fragment of its pathway.

1. 4 hydroxybenzoate NADPHoxygen oxidoreductase  3 hydroxylating, EC 1.14.13.33
   4-Hydroxybenzoate + H+ + Nicotinamide adenine dinucleotide phosphate - reduced + O2 => H2O + Nicotinamide adenine dinucleotide phosphate + 3,4-Dihydroxybenzoate  (cytosol)
   Genes: WP_055082075.1

2. Protocatechuate 3 4 dioxygenase, EC 1.13.11.3
   O2 + 3,4-Dihydroxybenzoate => 2 H+ + Cis,cis-Butadiene-1,2,4-tricarboxylate  (cytosol)
   Genes: WP_055086926.1 and WP_055086927.1

3. MUCCY kt, EC 5.5.1.2
   H+ + Cis,cis-Butadiene-1,2,4-tricarboxylate => 4-Carboxymuconolactone  (cytosol)
   Genes: WP_055082072.1

4. 4CMLCL kt, EC 4.1.1.44
   H+ + 4-Carboxymuconolactone => CO2 + 5-Oxo-4,5-dihydrofuran-2-acetate  (cytosol)
   Genes: WP_055086925.1

5. 3-oxoadipate enol-lactone hydrolase, EC 3.1.1.24
   H2O + 5-Oxo-4,5-dihydrofuran-2-acetate => H+ + 3-Oxoadipate  (cytosol)
   Genes: WP_055082066.1 or WP_055082074.1

6. 3-oxoadipate CoA-transferase, EC 2.8.3.6
   Succinyl-CoA + 3-Oxoadipate => 3-Oxoadipyl-CoA + Succinate  (cytosol)

Genes: WP_055086925.1, WP_055082075.1, WP_055082072.1, WP_055082066.1, WP_055082074.1, WP_055086926.1, WP_055086927.1